Organism: Malus domestica
Source: MapMan bin assignment (PLAZA 5.0)

Genes assigned to this bin (1):
- MD15G1224500

MapMan bin: DNA damage response > homologous recombination repair (HR) > BRCC DNA-damage response complex > component RAD51
Identifier: 14.3.2.4
Parent bin: DNA damage response > homologous recombination repair (HR) > BRCC DNA-damage response complex
